Target: Spz1
Organism: Mus musculus (translated from human by orthology)
Identifier: Q99MY0
Protein name: Spermatogenic leucine zipper protein 1

Regulation collected from pathway and interaction resources:
1. Signalling regulators without a cited paper, each inhibits Spz1: Id1 [KEGG]
2. E2f4 (Transcription factor E2F4) regulates transcription of Spz1 [HTRIdb; PMID 17531812]
3. Foxp3 (Forkhead box protein P3) regulates transcription of Spz1 [HTRIdb; PMID 20554955]
4. Binding partners, no direction known: App [HINT, InnateDB; PMID 21244100, 21832049]; Dtnb [HuRI, IntAct; PMID 25416956, 31515488]; Tp53 [KEGG]